Chlorella Ohadii GEM (fayazsoleymani/c_ohadii_GEM), a genome-scale metabolic model of Chlorella ohadii: subsystems with one or two reactions (part 4 of 8)
The model file names no subsystems; reactions are grouped by the subsystem or pathway that their identifiers have in BiGG, VMH, KEGG or MetaCyc, so a group may be only a fragment of its pathway.

creatinine degradation I
- oxygen [cytoplasm] + sarcosine [cytoplasm] + H2O [cytoplasm] + 1.307e-05 prot_KAI7838688.1 [0] -> formaldehyde [cytoplasm] + glycine [cytoplasm] + hydrogen peroxide [cytoplasm]. sarcosine oxidase (EC 1.5.3.1), encoded by KAI7842984.1.

creatinine degradation II
- oxygen [cytoplasm] + sarcosine [cytoplasm] + H2O [cytoplasm] + 1.307e-05 prot_KAI7838688.1 [0] -> formaldehyde [cytoplasm] + glycine [cytoplasm] + hydrogen peroxide [cytoplasm]. sarcosine oxidase (EC 1.5.3.1), encoded by KAI7842984.1.

fatty acid beta-oxidation IV (unsaturated, even number)
- H2O [mitochondrion] + TRANS-D2-ENOYL-COA [mitochondrion] + 2.86194e-05 prot_KAI7838688.1 [0] -> L-3-HYDROXYACYL-COA [mitochondrion]. enoyl-CoA hydratase;Enoyl-CoA hydratase, mitochondrial;(3S)-3-hydroxyacyl-CoA hydro-lyase;2-enoyl-CoA hydratase (EC 4.2.1.17), encoded by KAI7838571.1.

base-degraded thiamine salvage
- aminomethylpyrimidine [cytoplasm] + H2O [cytoplasm] + 1.23146e-05 prot_KAI7838688.1 [0] -> ammonium [cytoplasm] + 4-amino-2-methyl-5-pyrimidinemethanol [cytoplasm]. aminopyrimidine aminohydrolase;aminomethylpyrimidine amidohydrolase;thiaminase II (EC 3.5.99.2), encoded by KAI7837648.1.

tRNA splicing II
- GTP + Pre-tRNA-3-prime-half-molecules + Pre-tRNA-5-prime-half-molecules + H2O -> diphosphate + Spliced-tRNA-precursor + H+ + GMP in the cytoplasm. tRNA-splicing ligase (EC 6.5.1.8), encoded by KAI7842651.1 or KAI7842747.1 or KAI7843783.1 or KAI7845840.1.

aldoxime degradation
- nicotinamide [cytoplasm] + H2O [cytoplasm] + 4.4276e-06 prot_KAI7840670.1 [0] -> ammonium [cytoplasm] + nicotinate [cytoplasm]. nicotinamidase;nicotinamide amidase (EC 3.5.1.19), encoded by KAI7839868.1.

methylglyoxal degradation III
- methylglyoxal [cytoplasm] + NADPH [cytoplasm] + H+ [cytoplasm] -> pmet_RXN0-4281 [0]. methylglyoxal reductase (EC 1.1.1.21), encoded by KAI7837710.1 or KAI7840021.1 or KAI7840656.1 or KAI7845264.1.

candicidin biosynthesis
- 4-aminobenzoyl-CoA + 15 malonyl-CoA + 28 NADPH + 47 H+ + 4 (S)-methylmalonyl-CoA -> 15 CO2 + 20 CoA + candicinolide + 28 NADP+ + 16 H2O in the cytoplasm. candicidin polyketide synthase, encoded by KAI7835374.1 or KAI7839738.1.
- carboxybiotin-L-lysine-in-BCCP-dimers + acetyl-CoA -> biotin-L-lysine-in-BCCP-dimers + malonyl-CoA in the chloroplast. acetyl-CoA carboxylase;biotin carboxylase;acetyl/propionyl-coa carboxylase alpha chain;acetyl-CoA carboxyltransferase;acetyl CoA carboxytransferase;acetyl-CoA carboxytransferase (EC 2.1.3.15), encoded by KAI7838526.1.

isorenieratene biosynthesis I (actinobacteria)
- gamma-carotene [cytoplasm] -> pmet_RXN1F-151 [0]. gamma-carotene beta-cyclase;lycopene beta cyclase;gamma-carotene beta- cyclase (EC 5.5.1.19), encoded by KAI7844238.1 or KAI7837968.1.
- all-trans-lycopene [cytoplasm] -> pmet_RXN1F-150 [0]. lycopene beta-cyclase;lycopene beta-monocyclase;lycopen beta-monocyclase;lycopene beta cyclase;lycopene beta- cyclase (EC 5.5.1.19), encoded by KAI7844238.1 or KAI7837968.1.

beta-carotene biosynthesis
- gamma-carotene [cytoplasm] -> pmet_RXN1F-151 [0]. gamma-carotene beta-cyclase;lycopene beta cyclase;gamma-carotene beta- cyclase (EC 5.5.1.19), encoded by KAI7844238.1 or KAI7837968.1.
- all-trans-lycopene [cytoplasm] -> pmet_RXN1F-150 [0]. lycopene beta-cyclase;lycopene beta-monocyclase;lycopen beta-monocyclase;lycopene beta cyclase;lycopene beta- cyclase (EC 5.5.1.19), encoded by KAI7844238.1 or KAI7837968.1.

cyclooctatin biosynthesis
- cyclooctat-9-en-7-ol + oxygen + Donor-H2 -> cyclooctat-9-en-5,7-diol + H2O + Acceptor in the mitochondrion. octat-9-en-7-ol 5-monooxygenase (EC 1.14.99.61), encoded by KAI7837331.1 or KAI7842877.1.
- Donor-H2 [endoplasmicReticulum] + oxygen [endoplasmicReticulum] + cyclooctat-9-en-5,7-diol [endoplasmicReticulum] + 4.98514e-05 prot_KAI7837968.1 [0] -> cyclooctatin [endoplasmicReticulum] + H2O [endoplasmicReticulum] + Acceptor [endoplasmicReticulum]. cyclooctatin synthase (EC 1.14.99.62), encoded by KAI7836150.1.

Terpenoid backbone biosynthesis
- PROTEIN-C-TERMINAL-S-ETC-CYSTEINE [endoplasmicReticulum] + S-adenosyl-L-methionine [endoplasmicReticulum] + 0.000355906 prot_KAI7837050.1 [0] -> PROTEIN-C-TERMINAL-S-FARNESYL-L-CYSTEINE [endoplasmicReticulum] + S-adenosyl-L-homocysteine [endoplasmicReticulum]. protein-S-isoprenylcysteine O-methyltransferase (EC 2.1.1.100), encoded by KAI7845881.1.

allantoin degradation to glyoxylate II
- H2O [cytoplasm] + (S)-ureidoglycine [cytoplasm] + 5.85021e-06 prot_KAI7837050.1 [0] -> ammonium [cytoplasm] + (S)-ureidoglycolate [cytoplasm]. (S)-ureidoglycine aminohydrolase (EC 3.5.3.26), encoded by KAI7840236.1.
- 2 H+ [extracellular] + H2O [extracellular] + (S)-ureidoglycolate [extracellular] + 7.2684e-06 prot_KAI7846080.1 [0] -> 2 ammonium [extracellular] + CO2 [extracellular] + glyoxylate [extracellular]. ureidoglycolate amidohydrolase (EC 3.5.1.116), encoded by KAI7836995.1.

(5R)-carbapenem carboxylate biosynthesis
- ETR-Quinones + L-proline -> H+ + ETR-Quinols + (S)-1-pyrroline-5-carboxylate in the chloroplast. proline dehydrogenase (EC 1.5.5.2), encoded by KAI7839458.1.

L-proline degradation
- ETR-Quinones + L-proline -> H+ + ETR-Quinols + (S)-1-pyrroline-5-carboxylate in the chloroplast. proline dehydrogenase (EC 1.5.5.2), encoded by KAI7839458.1.
- H2O [mitochondrion] + NAD+ [mitochondrion] + L-glutamate-5-semialdehyde [mitochondrion] + 3.39433e-05 prot_KAI7841046.1 [0] -> L-glutamate [mitochondrion] + 2 H+ [mitochondrion] + NADH [mitochondrion]. 1-pyrroline-5-carboxylate dehydrogenase;L-glutamate gamma-semialdehyde dehydrogenase;Delta1-pyrroline-5-carboxylate dehydrogenase (EC 1.2.1.88), encoded by KAI7844426.1.

protein S-nitrosylation and denitrosylation
- NADH + S-nitrosoglutathione + H+ -> S-(hydroxysulfenamide)glutathione + NAD+ in the cytoplasm. S-nitrosoglutathione reductase;S-nitrosoglutathione dehydrogenase (EC 1.1.1.284), encoded by KAI7836929.1.

nitroglycerin degradation
- nitroglycerin + NADH-P-OR-NOP -> 1,3-dinitroglycerol + NAD-P-OR-NOP + nitrite in the cytoplasm. nitroglycerin reductase (1,3-dinitroglycerol-forming);nitroglycerin reductase (1,3-dinitroglycerol forming), encoded by KAI7840908.1.
- nitroglycerin + NADH-P-OR-NOP -> 1,2-dinitroglycerol + NAD-P-OR-NOP + nitrite in the cytoplasm. nitroglycerin reductase (1,2-dinitroglycerol forming);nitroglycerin reductase (1,2-dinitroglycerol-forming), encoded by KAI7840908.1.

ipsdienol biosynthesis
- prenyl diphosphate [cytoplasm] + isopentenyl diphosphate [cytoplasm] -> pmet_GPPSYN-RXN [0]. dimethylallyltransferase;geranyl pyrophosphate synthase;geranyl diphosphate synthase;geranylpyrophosphate synthase;dimethylallyltranstransferase (EC 2.5.1.1), encoded by KAI7838529.1 and KAI7838536.1 and KAI7842723.1.

mono-trans, poly-cis decaprenyl phosphate biosynthesis
- prenyl diphosphate [cytoplasm] + isopentenyl diphosphate [cytoplasm] -> pmet_GPPSYN-RXN [0]. dimethylallyltransferase;geranyl pyrophosphate synthase;geranyl diphosphate synthase;geranylpyrophosphate synthase;dimethylallyltranstransferase (EC 2.5.1.1), encoded by KAI7838529.1 and KAI7838536.1 and KAI7842723.1.

(3R)-linalool biosynthesis
- prenyl diphosphate [cytoplasm] + isopentenyl diphosphate [cytoplasm] -> pmet_GPPSYN-RXN [0]. dimethylallyltransferase;geranyl pyrophosphate synthase;geranyl diphosphate synthase;geranylpyrophosphate synthase;dimethylallyltranstransferase (EC 2.5.1.1), encoded by KAI7838529.1 and KAI7838536.1 and KAI7842723.1.

viridicatumtoxin biosynthesis
- prenyl diphosphate [cytoplasm] + isopentenyl diphosphate [cytoplasm] -> pmet_GPPSYN-RXN [0]. dimethylallyltransferase;geranyl pyrophosphate synthase;geranyl diphosphate synthase;geranylpyrophosphate synthase;dimethylallyltranstransferase (EC 2.5.1.1), encoded by KAI7838529.1 and KAI7838536.1 and KAI7842723.1.

linalool biosynthesis I
- prenyl diphosphate [cytoplasm] + isopentenyl diphosphate [cytoplasm] -> pmet_GPPSYN-RXN [0]. dimethylallyltransferase;geranyl pyrophosphate synthase;geranyl diphosphate synthase;geranylpyrophosphate synthase;dimethylallyltranstransferase (EC 2.5.1.1), encoded by KAI7838529.1 and KAI7838536.1 and KAI7842723.1.

(3S)-linalool biosynthesis
- prenyl diphosphate [cytoplasm] + isopentenyl diphosphate [cytoplasm] -> pmet_GPPSYN-RXN [0]. dimethylallyltransferase;geranyl pyrophosphate synthase;geranyl diphosphate synthase;geranylpyrophosphate synthase;dimethylallyltranstransferase (EC 2.5.1.1), encoded by KAI7838529.1 and KAI7838536.1 and KAI7842723.1.

geranyl diphosphate biosynthesis
- prenyl diphosphate [cytoplasm] + isopentenyl diphosphate [cytoplasm] -> pmet_GPPSYN-RXN [0]. dimethylallyltransferase;geranyl pyrophosphate synthase;geranyl diphosphate synthase;geranylpyrophosphate synthase;dimethylallyltranstransferase (EC 2.5.1.1), encoded by KAI7838529.1 and KAI7838536.1 and KAI7842723.1.

beta-alanine biosynthesis IV
- spermine + H2O + oxygen -> 3-aminopropanal + spermidine + hydrogen peroxide in the extracellular. spermine oxidase (EC 1.5.3.17, 1.5.3.16), encoded by KAI7839245.1 or KAI7844576.1 or KAI7845407.1.

spermine and spermidine degradation III
- spermine + H2O + oxygen -> 3-aminopropanal + spermidine + hydrogen peroxide in the extracellular. spermine oxidase (EC 1.5.3.17, 1.5.3.16), encoded by KAI7839245.1 or KAI7844576.1 or KAI7845407.1.
- oxygen + H2O + spermidine -> hydrogen peroxide + putrescine + 3-aminopropanal in the cytoplasm. spermidine oxidase_cytoplasm (EC 1.5.3.17), encoded by KAI7839245.1 or KAI7844576.1 or KAI7845407.1.

spermine and spermidine degradation I
- spermine + H2O + oxygen -> 3-aminopropanal + spermidine + hydrogen peroxide in the extracellular. spermine oxidase (EC 1.5.3.17, 1.5.3.16), encoded by KAI7839245.1 or KAI7844576.1 or KAI7845407.1.
- N1-acetylspermidine [cytoplasm] + oxygen [cytoplasm] + H2O [cytoplasm] + 2.94178e-05 prot_KAI7835473.1 [0] -> 3-acetamidopropanal [cytoplasm] + hydrogen peroxide [cytoplasm] + putrescine [cytoplasm]. N1-acetylspermidine oxidase (EC 1.5.3.13, 1.5.3.17), encoded by KAI7846244.1.

alpha-tocopherol degradation
- alpha-tocopherol + oxygen + Red-NADPH-Hemoprotein-Reductases -> 13'-hydroxy-alpha-tocopherol + H2O + Ox-NADPH-Hemoprotein-Reductases in the endoplasmicReticulum. alpha-tocopherol omega-hydroxylase (EC 1.14.14.94), encoded by KAI7837525.1.

PRPP biosynthesis
- ATP + RIBOSE-5P -> AMP + 5-phospho-alpha-D-ribose 1-diphosphate + H+ in the cytoplasm. ribose-phosphate pyrophosphokinase;ribose-phosphate diphosphokinase (EC 2.7.6.1), encoded by KAI7836674.1.

UDP-alpha-D-glucuronate biosynthesis (from myo-inositol)
- myo-inositol [cytoplasm] + oxygen [cytoplasm] + 6.38276e-05 prot_KAI7845573.1 [0] -> D-Glucopyranuronate [cytoplasm] + H2O [cytoplasm] + H+ [cytoplasm]. myo-inositol oxygenase (EC 1.13.99.1), encoded by KAI7836645.1.
- D-Glucopyranuronate + ATP -> alpha-D-glucuronate 1-phosphate + H+ + ADP in the cytoplasm. glucuronokinase (EC 2.7.1.43), encoded by KAI7841579.1.

L-glutamate degradation V (via hydroxyglutarate)
- H2O [chloroplast] + NAD+ [chloroplast] + L-glutamate [chloroplast] + 3.18201e-06 prot_KAI7842087.1 [0] -> H+ [chloroplast] + NADH [chloroplast] + ammonium [chloroplast] + 2-oxoglutarate [chloroplast]. glutamate dehydrogenase (NAD-dependent);NAD-dependent glutamate dehydrogenase (EC 1.4.1.2), encoded by KAI7842958.1.

ethylene biosynthesis IV (engineered)
- H2O [chloroplast] + NAD+ [chloroplast] + L-glutamate [chloroplast] + 3.18201e-06 prot_KAI7842087.1 [0] -> H+ [chloroplast] + NADH [chloroplast] + ammonium [chloroplast] + 2-oxoglutarate [chloroplast]. glutamate dehydrogenase (NAD-dependent);NAD-dependent glutamate dehydrogenase (EC 1.4.1.2), encoded by KAI7842958.1.

L-alanine degradation II (to D-lactate)
- H2O [chloroplast] + NAD+ [chloroplast] + L-glutamate [chloroplast] + 3.18201e-06 prot_KAI7842087.1 [0] -> H+ [chloroplast] + NADH [chloroplast] + ammonium [chloroplast] + 2-oxoglutarate [chloroplast]. glutamate dehydrogenase (NAD-dependent);NAD-dependent glutamate dehydrogenase (EC 1.4.1.2), encoded by KAI7842958.1.
- NADH [cytoplasm] + H+ [cytoplasm] + pyruvate [cytoplasm] -> pmet_DLACTDEHYDROGNAD-RXN [0]. D-lactate dehydrogenase (EC 1.1.1.28), encoded by KAI7837215.1 or KAI7837592.1 or KAI7839859.1.

L-glutamate degradation I
- H2O [chloroplast] + NAD+ [chloroplast] + L-glutamate [chloroplast] + 3.18201e-06 prot_KAI7842087.1 [0] -> H+ [chloroplast] + NADH [chloroplast] + ammonium [chloroplast] + 2-oxoglutarate [chloroplast]. glutamate dehydrogenase (NAD-dependent);NAD-dependent glutamate dehydrogenase (EC 1.4.1.2), encoded by KAI7842958.1.

4-aminobenzoate biosynthesis
- 4-amino-4-deoxychorismate [cytoplasm] + 9.05861e-06 prot_KAI7842087.1 [0] -> H+ [cytoplasm] + pyruvate [cytoplasm] + 4-aminobenzoate [cytoplasm]. 4-amino-4-deoxychorismate lyase;aminodeoxychorismate lyase (EC 4.1.3.38), encoded by KAI7837708.1.

D-myo-inositol (1,4,5)-trisphosphate biosynthesis
- ATP [cytoplasm] + L-1-phosphatidyl-inositols [cytoplasm] -> pmet_1-PHOSPHATIDYLINOSITOL-KINASE-RXN [0]. phosphatidylinositol 4-kinase;phosphatidylinositol 4 kinase (EC 2.7.1.67), encoded by KAI7838188.1 and KAI7843883.1.
- CDPDIACYLGLYCEROL [endoplasmicReticulum] + myo-inositol [endoplasmicReticulum] + 1.76247e-05 prot_KAI7844583.1 [0] -> L-1-phosphatidyl-inositols [endoplasmicReticulum] + H+ [endoplasmicReticulum] + CMP [endoplasmicReticulum]. CDP-diacylglycerol:myo-inositol phosphatidyltransferase;phosphatidylinositol synthase (EC 2.7.8.11), encoded by KAI7835388.1.

capsiconiate biosynthesis
- isobutanoyl-CoA + 2 Malonyl-[acyl-carrier protein] + 9 NADPH + 10 H+ -> 2 Acyl-carrier protein + CoA + 8-methyl-6-nonenoate + 9 NADP+ + 5 H2O in the cytoplasm. 8-methyl-6-nonenoate synthase, encoded by KAI7839418.1.
- feruloyl-CoA [cytoplasm] + NADPH [cytoplasm] + H+ [cytoplasm] -> pmet_RXN-1106 [0]. feruloyl coenzyme A reductase;cinnamoyl-CoA reductase (EC 1.2.1.44), encoded by KAI7838215.1 or KAI7843560.1.

galactolipid biosynthesis I
- UDP-alpha-D-galactose [thylakoidPlastid] + DIACYLGLYCEROL [thylakoidPlastid] + 0.000192039 prot_KAI7846343.1 [0] -> D-Galactosyl-12-diacyl-glycerols [thylakoidPlastid] + H+ [thylakoidPlastid] + UDP [thylakoidPlastid]. UDP-galactose:DAG galactosyltransferase;monogalactosyldiacylglycerol synthase (EC 2.4.1.46), encoded by KAI7838470.1.
- UDP-alpha-D-galactose [cytoplasm] + D-Galactosyl-12-diacyl-glycerols [cytoplasm] + 4.17337e-05 prot_KAI7841107.1 [0] -> Galactosyl-galactosyl-diacyl-glycerols [cytoplasm] + UDP [cytoplasm] + H+ [cytoplasm]. UDP-galactose:MGDG galactosyltransferase;digalactosyldiacylglycerol synthase (EC 2.4.1.241), encoded by KAI7836746.1.

NAD salvage pathway III (to nicotinamide riboside)
- beta-nicotinamide D-ribonucleotide + H2O -> 1-(beta-D ribofuranosyl)nicotinamide + phosphate in the cytoplasm. NMN 5'-nucleotidase;beta-nicotinamide D-ribonucleotide phosphohydrolase (EC 3.1.3.5), encoded by KAI7841826.1 or KAI7843965.1.
- H2O [mitochondrion] + NAD+ [mitochondrion] + 8.27638e-05 prot_KAI7842552.1 [0] -> 2 H+ [mitochondrion] + AMP [mitochondrion] + beta-nicotinamide D-ribonucleotide [mitochondrion]. NAD pyrophosphatase;NADH pyrophosphatase (EC 3.6.1.22), encoded by KAI7840059.1.

streptovaricin biosynthesis
- 3-amino-5-hydroxybenzoate + Polyketide-ACP-Proteins + ATP -> Amino-Hydroxybenzoyl-Streptovaricin-PKS + AMP + diphosphate in the chloroplast. 3-amino-5-hydroxybenzoate:[streptovaricin PKS] ligase (EC 6.2.1.74), encoded by KAI7841989.1.
- Amino-Hydroxybenzoyl-Streptovaricin-PKS + 4 H+ + NADPH + 2 (S)-methylmalonyl-CoA + malonyl-CoA -> Tetraketide-Streptovaricin-PKS + NADP+ + 3 CO2 + 3 CoA in the chloroplast. tetraketide-[streptovaricin PKS] synthase, encoded by KAI7841989.1.

methylglyoxal degradation VI
- 2 Cytochromes-C-Oxidized + (R)-lactate -> 2 Cytochromes-C-Reduced + 2 H+ + pyruvate in the chloroplast. D-lactate dehydrogenase (cytochrome) (EC 1.1.2.4), encoded by KAI7837750.1.

nitrate reduction VI (assimilatory)
- nitrite [cytoplasm] + 8 H+ [cytoplasm] + 6 Reduced-ferredoxins [cytoplasm] + 7.66727e-06 prot_KAI7844818.1 [0] -> ammonium [cytoplasm] + 2 H2O [cytoplasm] + 6 Oxidized-ferredoxins [cytoplasm]. ferredoxin--nitrite reductase (EC 1.7.7.1), encoded by KAI7840578.1.
- NADP+ [cytoplasm] + H2O [cytoplasm] + L-glutamate [cytoplasm] -> pmet_GLUTDEHYD-RXN [0]. glutamate dehydrogenase (NADP-dependent);glutamate dehydrogenase 1 (NADP-dependent);L-glutamate:NADP+ oxidoreductase (deaminating);glutamate dehydrogenase 2 (NADP-dependent) (EC 1.4.1.4), encoded by KAI7836555.1 or KAI7837766.1 or KAI7840204.1 or KAI7843170.1.

nitrate reduction II (assimilatory)
- nitrite [cytoplasm] + 8 H+ [cytoplasm] + 6 Reduced-ferredoxins [cytoplasm] + 7.66727e-06 prot_KAI7844818.1 [0] -> ammonium [cytoplasm] + 2 H2O [cytoplasm] + 6 Oxidized-ferredoxins [cytoplasm]. ferredoxin--nitrite reductase (EC 1.7.7.1), encoded by KAI7840578.1.
- NADH [cytoplasm] + nitrate [cytoplasm] + H+ [cytoplasm] -> pmet_NITRATE-REDUCTASE-NADH-RXN [0]. nitrate reductase (EC 1.7.1.1), encoded by KAI7840579.1 and KAI7840931.1.

adenosine deoxyribonucleotides de novo biosynthesis II
- Red-Thioredoxin + ADP -> dADP + Ox-Thioredoxin + H2O in the cytoplasm. ADP reductase (EC 1.17.4.1), encoded by KAI7841796.1 or KAI7836306.1 or KAI7846232.1 or KAI7846233.1.
- dADP [cytoplasm] + ATP [cytoplasm] -> pmet_DADPKIN-RXN [0]. dADP kinase (EC 2.7.4.6), encoded by (KAI7844367.1 and KAI7845218.1) or KAI7840054.1.

adenosine deoxyribonucleotides de novo biosynthesis
- Red-Thioredoxin + ADP -> dADP + Ox-Thioredoxin + H2O in the cytoplasm. ADP reductase (EC 1.17.4.1), encoded by KAI7841796.1 or KAI7836306.1 or KAI7846232.1 or KAI7846233.1.
- dADP [cytoplasm] + ATP [cytoplasm] -> pmet_DADPKIN-RXN [0]. dADP kinase (EC 2.7.4.6), encoded by (KAI7844367.1 and KAI7845218.1) or KAI7840054.1.

pyrethrin I biosynthesis
- (R,R)-chrysanthemal + NAD-P-OR-NOP + H2O -> (R,R)-chrysanthemate + NADH-P-OR-NOP + 2 H+ in the cytoplasm. trans-chrysanthemal dehydrogenase, encoded by KAI7838277.1.

superpathway of coenzyme A biosynthesis III (mammals)
- (R)-pantothenate + ATP -> (R)-4'-phosphopantothenate + H+ + ADP in the cytoplasm. pantothenate kinase (EC 2.7.1.33), encoded by KAI7844383.1.

phosphopantothenate biosynthesis II
- (R)-pantothenate + ATP -> (R)-4'-phosphopantothenate + H+ + ADP in the cytoplasm. pantothenate kinase (EC 2.7.1.33), encoded by KAI7844383.1.

fatty acid biosynthesis initiation (mitochondria)
- Acyl-carrier protein + malonyl-CoA -> CoA + Malonyl-[acyl-carrier protein] in the cytoplasm. [acp] S-malonyltransferase;malonyl CoA-acyl carrier protein transacylase;malonyl CoA-acyl carrier protein transacylase, mitochondrial;[acyl-carrier protein] S-malonyltransferase;malonyl-CoA:ACP transacylase;[acyl-carrier-protein] S-malonyltransferase, encoded by KAI7846366.1.
- malonyl-CoA + Acyl-carrier protein -> CoA + Malonyl-[acyl-carrier protein] in the mitochondrion. [acp] S-malonyltransferase;malonyl CoA-acyl carrier protein transacylase;malonyl CoA-acyl carrier protein transacylase, mitochondrial;[acyl-carrier protein] S-malonyltransferase;malonyl-CoA:ACP transacylase;[acyl-carrier-protein] S-malonyltransferase_mitochondrion, encoded by KAI7843773.1.

mupirocin biosynthesis
- Acyl-carrier protein + malonyl-CoA -> CoA + Malonyl-[acyl-carrier protein] in the cytoplasm. [acp] S-malonyltransferase;malonyl CoA-acyl carrier protein transacylase;malonyl CoA-acyl carrier protein transacylase, mitochondrial;[acyl-carrier protein] S-malonyltransferase;malonyl-CoA:ACP transacylase;[acyl-carrier-protein] S-malonyltransferase, encoded by KAI7846366.1.
- malonyl-CoA + Acyl-carrier protein -> CoA + Malonyl-[acyl-carrier protein] in the mitochondrion. [acp] S-malonyltransferase;malonyl CoA-acyl carrier protein transacylase;malonyl CoA-acyl carrier protein transacylase, mitochondrial;[acyl-carrier protein] S-malonyltransferase;malonyl-CoA:ACP transacylase;[acyl-carrier-protein] S-malonyltransferase_mitochondrion, encoded by KAI7843773.1.

alkane biosynthesis I
- Acyl-carrier protein + ATP + Long-Chain-Fatty-Acids -> AMP + Long-Chain-Acyl-ACPs + diphosphate in the cytoplasm. long-chain-fatty-acidmdash[acyl-carrier-protein] ligase (EC 6.2.1.20), encoded by KAI7835839.1 or KAI7845921.1.

iron reduction and absorption
- 2 Fe3-siderophores + NADH -> 2 Fe2-siderophores + H+ + NAD+ in the endoplasmicReticulum. ferric-chelate reductase (NADH);ferric chelate reductase, encoded by KAI7837696.1 or KAI7839460.1 or KAI7844008.1.

2-oxoglutarate decarboxylation to succinyl-CoA
- 2-oxoglutarate + Oxo-glutarate-dehydrogenase-lipoyl + H+ -> CO2 + Oxo-glutarate-dehydro-suc-DH-lipoyl in the cytoplasm. oxoglutarate dehydrogenase;2-oxoglutarate decarboxylase (EC 1.2.4.2), encoded by KAI7843659.1 or KAI7843660.1.
- NAD+ [mitochondrion] + Dihydro-Lipoyl-Proteins [mitochondrion] + 9.02721e-06 prot_KAI7845708.1 [0] -> Lipoyl-Protein-N6-lipoyllysine [mitochondrion] + H+ [mitochondrion] + NADH [mitochondrion]. dihydrolipoamide dehydrogenase;dihydrolipoyl dehydrogenase (EC 1.8.1.4), encoded by KAI7839906.1.

FR-900098 and FR-33289 antibiotics biosynthesis
- 2-oxoglutarate [cytoplasm] + FR-900098 [cytoplasm] + oxygen [cytoplasm] -> pmet_RXN-15082 [0]. FR-33289 synthase, encoded by KAI7837013.1 or KAI7841501.1 or KAI7843623.1.

phytol salvage pathway
- CTP + phytol -> phytyl monophosphate + H+ + CDP in the endoplasmicReticulum. phytol kinase (EC 2.7.1.182), encoded by KAI7835882.1 or KAI7838586.1.

pyruvate fermentation to hexanol (engineered)
- CoA + pyruvate + 2 Oxidized-ferredoxins -> acetyl-CoA + CO2 + H+ + 2 Reduced-ferredoxins in the cytoplasm. pyruvate:ferredoxin oxidoreductase;pyruvate synthase;pyruvate-ferredoxin oxidoreductase;pyruvate ferredoxin oxidoreductase (EC 1.2.7.1), encoded by KAI7839640.1.

L-glutamate degradation VII (to butanoate)
- CoA + pyruvate + 2 Oxidized-ferredoxins -> acetyl-CoA + CO2 + H+ + 2 Reduced-ferredoxins in the cytoplasm. pyruvate:ferredoxin oxidoreductase;pyruvate synthase;pyruvate-ferredoxin oxidoreductase;pyruvate ferredoxin oxidoreductase (EC 1.2.7.1), encoded by KAI7839640.1.

isopropanol biosynthesis (engineered)
- CoA + pyruvate + 2 Oxidized-ferredoxins -> acetyl-CoA + CO2 + H+ + 2 Reduced-ferredoxins in the cytoplasm. pyruvate:ferredoxin oxidoreductase;pyruvate synthase;pyruvate-ferredoxin oxidoreductase;pyruvate ferredoxin oxidoreductase (EC 1.2.7.1), encoded by KAI7839640.1.

pyruvate fermentation to acetone
- CoA + pyruvate + 2 Oxidized-ferredoxins -> acetyl-CoA + CO2 + H+ + 2 Reduced-ferredoxins in the cytoplasm. pyruvate:ferredoxin oxidoreductase;pyruvate synthase;pyruvate-ferredoxin oxidoreductase;pyruvate ferredoxin oxidoreductase (EC 1.2.7.1), encoded by KAI7839640.1.

pyruvate fermentation to acetate I
- CoA + pyruvate + 2 Oxidized-ferredoxins -> acetyl-CoA + CO2 + H+ + 2 Reduced-ferredoxins in the cytoplasm. pyruvate:ferredoxin oxidoreductase;pyruvate synthase;pyruvate-ferredoxin oxidoreductase;pyruvate ferredoxin oxidoreductase (EC 1.2.7.1), encoded by KAI7839640.1.

pyruvate fermentation to butanoate
- CoA + pyruvate + 2 Oxidized-ferredoxins -> acetyl-CoA + CO2 + H+ + 2 Reduced-ferredoxins in the cytoplasm. pyruvate:ferredoxin oxidoreductase;pyruvate synthase;pyruvate-ferredoxin oxidoreductase;pyruvate ferredoxin oxidoreductase (EC 1.2.7.1), encoded by KAI7839640.1.

pyruvate fermentation to butanol I
- CoA + pyruvate + 2 Oxidized-ferredoxins -> acetyl-CoA + CO2 + H+ + 2 Reduced-ferredoxins in the cytoplasm. pyruvate:ferredoxin oxidoreductase;pyruvate synthase;pyruvate-ferredoxin oxidoreductase;pyruvate ferredoxin oxidoreductase (EC 1.2.7.1), encoded by KAI7839640.1.

pyruvate fermentation to ethanol III
- CoA + pyruvate + 2 Oxidized-ferredoxins -> acetyl-CoA + CO2 + H+ + 2 Reduced-ferredoxins in the cytoplasm. pyruvate:ferredoxin oxidoreductase;pyruvate synthase;pyruvate-ferredoxin oxidoreductase;pyruvate ferredoxin oxidoreductase (EC 1.2.7.1), encoded by KAI7839640.1.
- CoA [cytoplasm] + NAD+ [cytoplasm] + ACETALD [cytoplasm] + 6.35255e-06 prot_KAI7840714.1 [0] -> acetyl-CoA [cytoplasm] + NADH [cytoplasm] + H+ [cytoplasm]. acylating aldehyde dehydrogenase;acetaldehyde dehydrogenase;acetaldehyde dehydrogenase (acetylating);acetaldehyde dehydrogenase (acylating) (EC 1.2.1.10), encoded by KAI7843832.1. Closed in the default model.

reductive monocarboxylic acid cycle
- CoA + pyruvate + 2 Oxidized-ferredoxins -> acetyl-CoA + CO2 + H+ + 2 Reduced-ferredoxins in the cytoplasm. pyruvate:ferredoxin oxidoreductase;pyruvate synthase;pyruvate-ferredoxin oxidoreductase;pyruvate ferredoxin oxidoreductase (EC 1.2.7.1), encoded by KAI7839640.1.
- CoA + pyruvate -> acetyl-CoA + formate in the cytoplasm. pyruvate formate lyase;pyruvate formate-lyase (EC 2.3.1.54), encoded by KAI7843502.1.

pyruvate fermentation to acetate VII
- CoA + pyruvate + 2 Oxidized-ferredoxins -> acetyl-CoA + CO2 + H+ + 2 Reduced-ferredoxins in the cytoplasm. pyruvate:ferredoxin oxidoreductase;pyruvate synthase;pyruvate-ferredoxin oxidoreductase;pyruvate ferredoxin oxidoreductase (EC 1.2.7.1), encoded by KAI7839640.1.

pyruvate fermentation to acetate VI
- CoA + pyruvate + 2 Oxidized-ferredoxins -> acetyl-CoA + CO2 + H+ + 2 Reduced-ferredoxins in the cytoplasm. pyruvate:ferredoxin oxidoreductase;pyruvate synthase;pyruvate-ferredoxin oxidoreductase;pyruvate ferredoxin oxidoreductase (EC 1.2.7.1), encoded by KAI7839640.1.
- ADP + phosphate + succinyl-CoA -> ATP + CoA + succinate in the mitochondrion. succinyl-CoA synthetase;succinyl-CoA ligase;succinate-CoA ligase;succinyl-CoA synthetase (ADP-forming);Succinyl-CoA ligase (EC 6.2.1.5), encoded by KAI7836378.1 and KAI7836379.1 and KAI7839672.1.

pyruvate fermentation to acetate III
- CoA + pyruvate + 2 Oxidized-ferredoxins -> acetyl-CoA + CO2 + H+ + 2 Reduced-ferredoxins in the cytoplasm. pyruvate:ferredoxin oxidoreductase;pyruvate synthase;pyruvate-ferredoxin oxidoreductase;pyruvate ferredoxin oxidoreductase (EC 1.2.7.1), encoded by KAI7839640.1.

acylceramide biosynthesis
- triacontanoate + oxygen + Red-NADPH-Hemoprotein-Reductases -> 30-hydroxytriacontanoate + H2O + Ox-NADPH-Hemoprotein-Reductases in the endoplasmicReticulum. triacontanoate omega-hydroxylase (EC 1.14.14.177), encoded by KAI7841363.1.

(5Z)-dodecenoate biosynthesis II
- b-Hydroxy-cis-D5-dodecenoyl-ACPs -> Trans-D3-cis-D5-dodecenoyl-ACPs + H2O in the chloroplast. 3-hydroxy cis Delta5-dodecenoyl-[acp] dehydratase (EC 4.2.1.59), encoded by KAI7835759.1.

(5Z)-dodecenoate biosynthesis I
- b-Hydroxy-cis-D5-dodecenoyl-ACPs -> Trans-D3-cis-D5-dodecenoyl-ACPs + H2O in the chloroplast. 3-hydroxy cis Delta5-dodecenoyl-[acp] dehydratase (EC 4.2.1.59), encoded by KAI7835759.1.
- Beta-hydroxydecanoyl-ACPs -> Trans-D2-decenoyl-ACPs + H2O in the chloroplast. (R)-3-hydroxydecanoyl-[acp] dehydratase;(3R)-3-hydroxydecanoyl-[acyl-carrier protein] dehydratase;3-hydroxydecanoyl-[acp] dehydrase;(3R)-3-hydroxydecanoyl-[acp] dehydratase;(R)3-hydroxydecenoyl-[acp]-[acyl-carrier protein]hydro-lyase (trans-Delta2-decenoyl-[acyl-carrier-protein]-forming) (EC 4.2.1.59), encoded by KAI7835759.1.

glutathione degradation (DUG pathway - yeast)
- H2O [mitochondrion] + glutathione [mitochondrion] + 2.22041e-05 prot_KAI7837013.1 [0] -> L-glutamate [mitochondrion] + L-cysteinylglycine [mitochondrion]. glutathione gamma-glutamate hydrolase;(glutathion gamma-glutamyl hydrolase;glutathione hydrolase (EC 3.4.19.13), encoded by KAI7838520.1.

paspaline biosynthesis
- isopentenyl diphosphate [thylakoidPlastid] + (2E,6E)-farnesyl diphosphate [thylakoidPlastid] + 0.000613312 prot_KAI7837013.1 [0] -> geranylgeranyl diphosphate [thylakoidPlastid] + diphosphate [thylakoidPlastid]. omega,E,E,E-geranyl-geranyl diphosphate synthase;farnesyltranstransferase;geranylgeranyl pyrophosphate synthase;geranylgeranyl diohosphate synthase;geranylgeranyl diphosphate synthase;fusicoccadiene synthase (EC 2.5.1.29), encoded by KAI7838529.1.

ophiobolin F biosynthesis
- isopentenyl diphosphate [thylakoidPlastid] + (2E,6E)-farnesyl diphosphate [thylakoidPlastid] + 0.000613312 prot_KAI7837013.1 [0] -> geranylgeranyl diphosphate [thylakoidPlastid] + diphosphate [thylakoidPlastid]. omega,E,E,E-geranyl-geranyl diphosphate synthase;farnesyltranstransferase;geranylgeranyl pyrophosphate synthase;geranylgeranyl diohosphate synthase;geranylgeranyl diphosphate synthase;fusicoccadiene synthase (EC 2.5.1.29), encoded by KAI7838529.1.

fusicoccin A biosynthesis
- isopentenyl diphosphate [thylakoidPlastid] + (2E,6E)-farnesyl diphosphate [thylakoidPlastid] + 0.000613312 prot_KAI7837013.1 [0] -> geranylgeranyl diphosphate [thylakoidPlastid] + diphosphate [thylakoidPlastid]. omega,E,E,E-geranyl-geranyl diphosphate synthase;farnesyltranstransferase;geranylgeranyl pyrophosphate synthase;geranylgeranyl diohosphate synthase;geranylgeranyl diphosphate synthase;fusicoccadiene synthase (EC 2.5.1.29), encoded by KAI7838529.1.

brassicicene C biosynthesis
- isopentenyl diphosphate [thylakoidPlastid] + (2E,6E)-farnesyl diphosphate [thylakoidPlastid] + 0.000613312 prot_KAI7837013.1 [0] -> geranylgeranyl diphosphate [thylakoidPlastid] + diphosphate [thylakoidPlastid]. omega,E,E,E-geranyl-geranyl diphosphate synthase;farnesyltranstransferase;geranylgeranyl pyrophosphate synthase;geranylgeranyl diohosphate synthase;geranylgeranyl diphosphate synthase;fusicoccadiene synthase (EC 2.5.1.29), encoded by KAI7838529.1.

geranylgeranyl diphosphate biosynthesis
- isopentenyl diphosphate [thylakoidPlastid] + (2E,6E)-farnesyl diphosphate [thylakoidPlastid] + 0.000613312 prot_KAI7837013.1 [0] -> geranylgeranyl diphosphate [thylakoidPlastid] + diphosphate [thylakoidPlastid]. omega,E,E,E-geranyl-geranyl diphosphate synthase;farnesyltranstransferase;geranylgeranyl pyrophosphate synthase;geranylgeranyl diohosphate synthase;geranylgeranyl diphosphate synthase;fusicoccadiene synthase (EC 2.5.1.29), encoded by KAI7838529.1.

plaunotol biosynthesis
- isopentenyl diphosphate [thylakoidPlastid] + (2E,6E)-farnesyl diphosphate [thylakoidPlastid] + 0.000613312 prot_KAI7837013.1 [0] -> geranylgeranyl diphosphate [thylakoidPlastid] + diphosphate [thylakoidPlastid]. omega,E,E,E-geranyl-geranyl diphosphate synthase;farnesyltranstransferase;geranylgeranyl pyrophosphate synthase;geranylgeranyl diohosphate synthase;geranylgeranyl diphosphate synthase;fusicoccadiene synthase (EC 2.5.1.29), encoded by KAI7838529.1.

arsenate detoxification IV (mycothiol)
- arsenate + mycothiol -> mycothiol-arsenate conjugate + H2O in the lysosomeVacuole. mycothiol-arsenate ligase (EC 2.8.4.2), encoded by KAI7841530.1.

aurachin A, B, C and D biosynthesis
- aurachin B [cytoplasm] + NADH-P-OR-NOP [cytoplasm] + oxygen [cytoplasm] + H+ [cytoplasm] + 9.82115e-05 prot_KAI7837013.1 [0] -> aurachin B epoxide [cytoplasm] + NAD-P-OR-NOP [cytoplasm] + H2O [cytoplasm]. aurachin B monooxygenase, encoded by KAI7837614.1.

ectoine degradation
- H2O [endoplasmicReticulum] + NAD+ [endoplasmicReticulum] + L-aspartate 4-semialdehyde [endoplasmicReticulum] + 6.97283e-06 prot_KAI7837013.1 [0] -> 2 H+ [endoplasmicReticulum] + NADH [endoplasmicReticulum] + L-aspartate [endoplasmicReticulum]. aspartate-semialdehyde dehydrogenase (non-phosphorylating), encoded by KAI7843680.1.

chlorophyll a biosynthesis III
- chlorophyllide a [chloroplast] + phytyl diphosphate [chloroplast] + H+ [chloroplast] + 0.000261684 prot_KAI7839446.1 [0] -> chlorophyll a [chloroplast] + diphosphate [chloroplast]. chlorophyll synthetase;chlorophyllide-a:phytyl-diphosphate phytyltransferase (EC 2.5.1.62), encoded by KAI7843203.1.

chlorophyll a biosynthesis I
- chlorophyllide a [chloroplast] + phytyl diphosphate [chloroplast] + H+ [chloroplast] + 0.000261684 prot_KAI7839446.1 [0] -> chlorophyll a [chloroplast] + diphosphate [chloroplast]. chlorophyll synthetase;chlorophyllide-a:phytyl-diphosphate phytyltransferase (EC 2.5.1.62), encoded by KAI7843203.1.
- 3,8-divinyl chlorophyllide a [mitochondrion] + H+ [mitochondrion] + NADPH [mitochondrion] + 9.41267e-05 prot_KAI7844732.1 [0] -> NADP+ [mitochondrion] + chlorophyllide a [mitochondrion]. 3,8-divinyl-chlorophyllide 8-vinyl reductase;3,8-divinyl chlorophyllide a 8-vinyl-reductase (NADPH) (EC 1.3.1.75), encoded by KAI7839258.1.

oleate biosynthesis IV (anaerobic)
- R-3-hydroxydodecanoyl-ACPs -> Dodec-2-enoyl-ACPs + H2O in the chloroplast. (R)-3-hydroxydodecanoyl-[acp] dehydratase;(3R)-3-hydroxydodecanoyl-[acyl-carrier protein] dehydratase;(3R)-3-hydroxydodecanoyl dehydratase;(3R)-3-hydroxydodecanoyl-[acp] dehydratase;(R)3-hydroxydodecanoyl-[acp]-[acyl-carrier protein]hydro-lyase (trans-dodeca-2-enoyl-[acyl-carrier-protein]-forming) (EC 4.2.1.59), encoded by KAI7835759.1.

nicotinate degradation III
- (2R,3S)-2,3-dimethylmalate [lysosomeVacuole] -> pmet_23-DIMETHYLMALATE-LYASE-RXN [0]. 2,3-dimethylmalate lyase (EC 4.1.3.32), encoded by KAI7841086.1 or KAI7841087.1.

alpha-linolenate biosynthesis I (plants and red algae)
- 2 Reduced-ferredoxins + 2 H+ + oxygen + Linoleoyl-groups -> Alpha-linolenoyl-groups + 2 Oxidized-ferredoxins + 2 H2O in the thylakoidPlastid. linolenoyl-lipid 15-desaturase (EC 1.14.19.35), encoded by KAI7841385.1.

nitrite reduction (hemoglobin)
- Ferrohemoglobins + H+ + nitrite -> Ferrihemoglobins + OH- + nitric oxide in the chloroplast. nitrite reducase;nitrate reductase, encoded by KAI7846251.1.
- 2 Ferrohemoglobins + 2 H+ + hydroxylamine -> 2 Ferrihemoglobins + OH- + ammonium in the chloroplast. hydroxylamine reductase, encoded by KAI7846251.1.

mevalonate degradation
- (S)-3-hydroxy-3-methylglutaryl-CoA [endoplasmicReticulum] + 5.73745e-05 prot_KAI7841086.1 [0] -> acetoacetate [endoplasmicReticulum] + acetyl-CoA [endoplasmicReticulum]. hydroxymethylglutaryl-CoA lyase (EC 4.1.3.4), encoded by KAI7844544.1.

ketogenesis
- (S)-3-hydroxy-3-methylglutaryl-CoA [endoplasmicReticulum] + 5.73745e-05 prot_KAI7841086.1 [0] -> acetoacetate [endoplasmicReticulum] + acetyl-CoA [endoplasmicReticulum]. hydroxymethylglutaryl-CoA lyase (EC 4.1.3.4), encoded by KAI7844544.1.

7-(3-amino-3-carboxypropyl)-wyosine biosynthesis
- Guanine37-in-tRNAPhe + S-adenosyl-L-methionine -> S-adenosyl-L-homocysteine + tRNAPhe-Containing-N1-Methylguanine-37 + H+ in the cytoplasm. tRNAPhe (guanine37-N1)-methyltransferase;tRNA (guanine37-N1)-methyltransferase (EC 2.1.1.228), encoded by KAI7840974.1.

methylwyosine biosynthesis
- Guanine37-in-tRNAPhe + S-adenosyl-L-methionine -> S-adenosyl-L-homocysteine + tRNAPhe-Containing-N1-Methylguanine-37 + H+ in the cytoplasm. tRNAPhe (guanine37-N1)-methyltransferase;tRNA (guanine37-N1)-methyltransferase (EC 2.1.1.228), encoded by KAI7840974.1.

delta-carotene biosynthesis
- all-trans-lycopene [chloroplast] -> pmet_RXN1F-147 [0]. trans-lycopene epsilon-cyclase;lycopene epsilon cyclase (EC 5.5.1.18), encoded by KAI7843886.1 or KAI7843885.1.

guanosine nucleotides degradation I
- xanthosine + H2O -> D-Ribofuranose + xanthine in the cytoplasm. xanthosine nucleosidase (EC 3.2.2.1), encoded by KAI7841493.1.
- H2O [cytoplasm] + GMP [cytoplasm] -> pmet_RXN-7609 [0]. 5'-GMP-nucleotidase;guanosine-5'-phosphate phosphohydrolase;GMP 5'-nucleotidase (EC 3.1.3.5), encoded by KAI7836112.1 or KAI7837934.1.

NADH repair
- (S)-NADHX [cytoplasm] + ATP [cytoplasm] + 8.6692e-05 prot_KAI7835803.1 [0] -> NADH [cytoplasm] + phosphate [cytoplasm] + H+ [cytoplasm] + ADP [cytoplasm]. ATP-dependent NADH-hydrate dehydratase (EC 4.2.1.93), encoded by KAI7842630.1.

cardiolipin and phosphatidylethanolamine biosynthesis (Xanthomonas)
- CDPDIACYLGLYCEROL [endoplasmicReticulum] + L-1-PHOSPHATIDYL-GLYCEROL [endoplasmicReticulum] + 1.35757e-05 prot_KAI7837050.1 [0] -> CARDIOLIPIN [endoplasmicReticulum] + H+ [endoplasmicReticulum] + CMP [endoplasmicReticulum]. cardiolipin synthase (EC 2.7.8.41), encoded by KAI7837353.1.

pyrimidine nucleobases salvage I
- 5-phospho-alpha-D-ribose 1-diphosphate [cytoplasm] + uracil [cytoplasm] -> pmet_URACIL-PRIBOSYLTRANS-RXN [0]. uracil phosphoribosyltransferase (EC 2.4.2.9), encoded by KAI7845573.1 or KAI7839002.1.

phosphatidylethanolamine biosynthesis II
- H+ [mitochondrion] + CTP [mitochondrion] + O-phosphoethanolamine [mitochondrion] + 3.60256e-05 prot_KAI7845573.1 [0] -> CDP-ethanolamine [mitochondrion] + diphosphate [mitochondrion]. CTP:ethanolaminephosphate cytidylyltransferase;ethanolamine-phosphate cytidylyltransferase (EC 2.7.7.14), encoded by KAI7838527.1.
- ATP [cytoplasm] + ethanolamine [cytoplasm] -> pmet_ETHANOLAMINE-KINASE-RXN [0]. ethanolamine kinase (EC 2.7.1.82), encoded by KAI7844619.1 or KAI7845556.1.

[2Fe-2S] iron-sulfur cluster biosynthesis
- L-cysteine + L-Cysteine-Desulfurases -> L-alanine + Persulfurated-L-cysteine-desulfurases in the cytoplasm. L-cysteine desulfurase (EC 2.8.1.7), encoded by KAI7844863.1.

putrescine degradation IV
- oxygen [cytoplasm] + putrescine [cytoplasm] + H2O [cytoplasm] + 0.000101939 prot_KAI7838787.1 [0] -> 4-aminobutanal [cytoplasm] + ammonium [cytoplasm] + hydrogen peroxide [cytoplasm]. putrescine oxidase (EC 1.4.3.10), encoded by KAI7844054.1.
- 4-aminobutanal [cytoplasm] + NAD+ [cytoplasm] + H2O [cytoplasm] + 1.48683e-05 prot_KAI7845573.1 [0] -> 4-aminobutanoate [cytoplasm] + NADH [cytoplasm] + 2 H+ [cytoplasm]. 4-aminobutyraldehyde dehydrogenase;gamma-aminobutyraldehyde dehydrogenase;4-trimethylaminobutyraldehyde dehydrogenase (EC 1.2.1.19), encoded by KAI7837126.1.